Organism: Sphingobium wenxiniae. Proteins placed by automatic annotation (unreviewed entries).

Member: 7-carboxy-7-deazaguanine synthase (EC 4.3.99.3). Genes: queE (ATN00_06775, A0A0S3EXA8), queE (IQ35_03442, A0A562K586)
  6-carboxy-5,6,7,8-tetrahydropterin + H(+) = 7-carboxy-7-carbaguanine + NH4(+) [RHEA:27974]
Member: 7-cyano-7-deazaguanine synthase (EC 6.3.4.20). Genes: queC (ATN00_06770, A0A0S3EXF9), queC (IQ35_03443, A0A562K578)
  7-carboxy-7-carbaguanine + NH4(+) + 2 ATP = 7-cyano-7-carbaguanine + 2 AMP + 2 diphosphate + 2 H(+) [RHEA:27982]

Pathway: 7-cyano-7-deazaguanine biosynthesis (purine metabolism) in Sphingobium wenxiniae.
